Organism: Leersia perrieri

Inferred computationally, by protein orthology, from the curated rice pathway; names of forms and residue numbers follow that pathway's proteins.

Steps (the source gives no order):

Reaction 1: trans-zeatin+UDP-D-glucose->trans-zeatin-7-N-glucoside+UDP
Reaction: trans-zeatin + UDP-Glc → trans-zeatin-7-N-glucoside + UDP
Takes place in: cytosol
Where:
  UDP-Glc = UDP-alpha-D-glucose(2-)

Reaction 2: dihydrozeatin+UDP-D-glucose->dihydrozeatin-7-N-dihydrozeatin+UDP
Reaction: dihydrozeatin + UDP-Glc → dihydrozeatin-7-N-dihydrozeatin + UDP
Takes place in: cytosol

Reaction 3: isopentenyladenine+UDP-D-glucose->isopentenyladenine-7-N-glucoside+UDP
Reaction: isopentenyladenine + UDP-Glc → isopentenyladenine-7-N-glucoside + UDP
Takes place in: cytosol
Where:
  isopentenyladenine = N(6)-dimethylallyladenine

Reaction 4: benzyladenine+UDP-D-glucose->benzyladenine-7-N-glucoside+UDP
Reaction: benzyladenine + UDP-Glc → benzyladenine-7-N-glucoside + UDP
Takes place in: cytosol
Where:
  benzyladenine = N-benzyladenine

Reaction 5: kinetin+UDP-D-glucose->kinetin-7-N-glucoside+UDP
Reaction: kinetin + UDP-Glc → kinetin-7-N-glucoside + UDP
Takes place in: cytosol

Reaction 6: cis-zeatin+UDP-D-glucose->cis-zeatin-7-N-glucoside+UDP
Reaction: cis-zeatin + UDP-Glc → cis-zeatin-7-N-glucoside + UDP
Takes place in: cytosol
Catalyst: UDP glucosyltransferase, hexosyltransferase activity (EC 2.4.1)
Where:
  UDP glucosyltransferase = any of LPERR01G04650, LPERR01G04610

Reaction 7: trans-zeatin-O-glucoside+UDP-D-glucose->trans-zeatin-O-glucoside-7-N-glucoside+UDP
Reaction: trans-zeatin-O-glucoside + UDP-Glc → trans-zeatin-O-glucoside-7-N-glucoside + UDP
Takes place in: cytosol

Members (2): LPERR01G04610, LPERR01G04650

These steps make up the pathway: Cytokinins 7-N-glucoside biosynthesis
Plant Reactome R-LPE-1119292; GO: cytokinin biosynthetic process (GO:0009691)

Part of: Hormone signaling, transport, and metabolism